Protein lipoylation via exogenous pathway in Tissierella praeacuta DSM 18095

Class: Protein modification. Proteins placed by automatic annotation (unreviewed entries).

Sub-pathway: protein N(6)-(lipoyl)lysine from lipoate
Step 1 of 2: lipoate--protein ligase (EC 6.3.1.20). Genes: SAMN02745784_00056 (A0A1M4S5L3), SAMN02745784_00603 (A0A1M4TBV8)
  L-lysyl-[lipoyl-carrier protein] + (R)-lipoate + ATP = N(6)-[(R)-lipoyl]-L-lysyl-[lipoyl-carrier protein] + AMP + diphosphate + H(+) [RHEA:49288]
